Siroheme biosynthesis in Pseudorhizobium banfieldiae

Class: Porphyrin-containing compound metabolism. Proteins placed by automatic annotation (unreviewed entries).

Sub-pathway: sirohydrochlorin from precorrin-2
Step 1 of 1: precorrin-2 dehydrogenase (EC 1.3.1.76). Genes: cysG (NT26_1642, L0NEX6), cysG (NT26_3208, L0NJC1)
  precorrin-2 + NAD(+) = sirohydrochlorin + NADH + 2 H(+) [RHEA:15613]

Not placed at a step:
Other members. Genes: cobA (NT26_3132, L0NID5)
